MapMan bin: Coenzyme metabolism > coenzyme A biosynthesis
Species: Triticum dicoccoides
Database: MapMan bin assignment (PLAZA 5.0)
Identifier: 7.4
Parent bin: Coenzyme metabolism
Child terms with annotated genes: Coenzyme metabolism > coenzyme A biosynthesis > pantothenate biosynthesis (4); Coenzyme metabolism > coenzyme A biosynthesis > pantothenate kinase (4); Coenzyme metabolism > coenzyme A biosynthesis > phosphopantothenoylcysteine synthetase (2); Coenzyme metabolism > coenzyme A biosynthesis > phosphopantothenoylcysteine decarboxylase (2); Coenzyme metabolism > coenzyme A biosynthesis > phosphopantetheine adenylyl transferase (2); Coenzyme metabolism > coenzyme A biosynthesis > dephospho-coenzyme A kinase (4)

Coenzyme metabolism > coenzyme A biosynthesis > pantothenate biosynthesis (4):
- LOC119312902 (pantoate--beta-alanine ligase-like)
- TRIDC3AG020240
- TRIDC3BG030480
- TRIDC4AG049580

Coenzyme metabolism > coenzyme A biosynthesis > pantothenate kinase (4):
- TRIDC5AG047480
- TRIDC5BG051180
- TRIDC7AG020730
- TRIDC7BG010780

Coenzyme metabolism > coenzyme A biosynthesis > phosphopantothenoylcysteine synthetase (2):
TRIDC6BG038040, TRIDC7AG073080

Coenzyme metabolism > coenzyme A biosynthesis > phosphopantothenoylcysteine decarboxylase (2):
LOC119329601 LOC119337603

Coenzyme metabolism > coenzyme A biosynthesis > phosphopantetheine adenylyl transferase (2):
- TRIDC6AG012690
- TRIDC6BG017790

Coenzyme metabolism > coenzyme A biosynthesis > dephospho-coenzyme A kinase (4):
LOC119274288, LOC119275644, LOC119267807, TRIDC3AG002150
